Glycolysis in Pleurocapsa PCC 7327

Genome GCF_000317025.1 (Cyanobacteriota); 13 of 18 orthologous groups present.

- Glk, Glucokinase (COG0837; EC 2.7.1.2): PLE7327_RS11745 (WP_015144050.1, 353 aa)
  D-glucose + ATP = D-glucose 6-phosphate + ADP + H(+)
- Pgi, Glucose-6-phosphate isomerase (COG0166; EC 5.3.1.9): PLE7327_RS07065 (WP_015143167.1, 528 aa)
  alpha-D-glucose 6-phosphate = beta-D-fructose 6-phosphate
- PfkA, 6-phosphofructokinase, ATP- or PPi-dependent (COG0205; EC 2.7.1.11;EC 2.7.1.90): PLE7327_RS09615 (WP_015143650.1, 375 aa), PLE7327_RS09915 (WP_015143702.1, 360 aa)
  beta-D-fructose 6-phosphate + ATP = beta-D-fructose 1,6-bisphosphate + ADP + H(+); beta-D-fructose 6-phosphate + diphosphate = beta-D-fructose 1,6-bisphosphate + phosphate + H(+)
- RbsK, 6-phosphofructokinase, ribokinase family (COG0524; EC 2.7.1.11): PLE7327_RS00100 (WP_015141818.1, 323 aa), PLE7327_RS18740 (WP_015145348.1, 284 aa), PLE7327_RS19670 (WP_015145523.1, 330 aa)
  beta-D-fructose 6-phosphate + ATP = beta-D-fructose 1,6-bisphosphate + ADP + H(+)
- Fba, Fructose bisphosphate aldolase, class II (COG0191; EC 4.1.2.13): PLE7327_RS22285 (WP_015146024.1, 359 aa)
  beta-D-fructose 1,6-bisphosphate = D-glyceraldehyde 3-phosphate + dihydroxyacetone phosphate
- FbaB, Fructose bisphosphate aldolase, class IA (COG1830; EC 4.1.2.13): PLE7327_RS05930 (WP_015142951.1, 360 aa)
  beta-D-fructose 1,6-bisphosphate = D-glyceraldehyde 3-phosphate + dihydroxyacetone phosphate
- TpiA, Triosephosphate isomerase (COG0149; EC 5.3.1.1): PLE7327_RS06130 (WP_041391892.1, 241 aa)
  D-glyceraldehyde 3-phosphate = dihydroxyacetone phosphate
- GapA, Glyceraldehyde-3-phosphate dehydrogenase (COG0057; EC 1.2.1.12): PLE7327_RS20530 (WP_015145686.1, 344 aa), PLE7327_RS21215 (WP_015145817.1, 337 aa)
  D-glyceraldehyde 3-phosphate + phosphate + NAD(+) = (2R)-3-phospho-glyceroyl phosphate + NADH + H(+)
- Pgk, 3-phosphoglycerate kinase (COG0126; EC 2.7.2.3): PLE7327_RS17730 (WP_015145174.1, 401 aa)
  (2R)-3-phosphoglycerate + ATP = (2R)-3-phospho-glyceroyl phosphate + ADP
- GpmA, Phosphoglycerate mutase, BPG-dependent (COG0588; EC 5.4.2.11): PLE7327_RS00865 (WP_015141964.1, 231 aa)
  (2R)-2-phosphoglycerate = (2R)-3-phosphoglycerate
- GpmI, Phosphoglycerate mutase, BPG-independent (COG0696; EC 5.4.2.12): PLE7327_RS19365 (WP_015145467.1, 532 aa)
  (2R)-2-phosphoglycerate = (2R)-3-phosphoglycerate
- Eno, Enolase (COG0148; EC 4.2.1.11): PLE7327_RS03345 (WP_015142450.1, 431 aa)
  (2R)-2-phosphoglycerate = phosphoenolpyruvate + H2O
- PykF, Pyruvate kinase (COG0469; EC 2.7.1.40): PLE7327_RS00860 (WP_015141963.1, 474 aa), PLE7327_RS06955 (WP_015143147.1, 585 aa)
  pyruvate + ATP = phosphoenolpyruvate + ADP + H(+)
Not found in this genome: Hxk (COG5026), OxdD (COG2140), Pfk2 (COG4809), Fba1 (COG3588), ApgM (COG3635)
